Organism: Zea mays
Source: MapMan bin assignment (PLAZA 5.0)

Genes assigned to this bin (2):
- LOC100274497 (uncharacterized LOC100274497)
- LOC100281216 (UDP-N-acetylglucosamine--dolichyl-phosphate N-acetylglucosaminephosphotransferase)

MapMan bin: Protein modification > glycosylation > N-linked glycosylation > dolichol-phosphate-linked oligosaccharide precursor assembly > UDP-N-acetylglucosamine-phosphate transferase (ALG7)
Identifier: 18.1.1.4.1
Parent bin: Protein modification > glycosylation > N-linked glycosylation > dolichol-phosphate-linked oligosaccharide precursor assembly
